Pathway: Fatty acid degradation - Loktanella salsilacus
KEGG pathway lsal00071
Organism: Loktanella salsilacus (Prokaryotes > Bacteria > Alphaproteobacteria > Loktanella)
Projected from a reference pathway through KEGG orthologs, so not all of it need apply to this organism.
Class: Metabolism > Lipid metabolism

beta-Oxidation (module M00087, complete in this genome):
1) Palmitoyl-CoA => trans-Hexadec-2-enoyl-CoA. Palmitoyl-CoA + FAD <=> trans-Hexadec-2-enoyl-CoA + FADH2 (R01279, EC 1.3.8.7). Catalysed by acyl-CoA dehydrogenase: KBK07_07810, KBK07_09305.
2) trans-Hexadec-2-enoyl-CoA <=> (S)-3-Hydroxyhexadecanoyl-CoA. (S)-3-Hydroxyhexadecanoyl-CoA <=> trans-Hexadec-2-enoyl-CoA + H2O (R04738, EC 4.2.1.17). Catalysed by 3-hydroxyacyl-CoA dehydrogenase / enoyl-CoA hydratase / 3-hydroxybutyryl-CoA epimerase: KBK07_10665.
3) (S)-3-Hydroxyhexadecanoyl-CoA <=> 3-Oxopalmitoyl-CoA. (S)-3-Hydroxyhexadecanoyl-CoA + NAD+ <=> 3-Oxopalmitoyl-CoA + NADH + H+ (R04737, EC 1.1.1.35). Catalysed by 3-hydroxyacyl-CoA dehydrogenase / enoyl-CoA hydratase / 3-hydroxybutyryl-CoA epimerase: KBK07_10665; 3-hydroxyacyl-CoA dehydrogenase: KBK07_09515.
4) 3-Oxopalmitoyl-CoA <=> Tetradecanoyl-CoA + Acetyl-CoA. Reaction R03991. No gene is listed for this step.
5) Tetradecanoyl-CoA => trans-Tetradec-2-enoyl-CoA. Tetradecanoyl-CoA + FAD <=> trans-Tetradec-2-enoyl-CoA + FADH2 (R03990, EC 1.3.8.7). Catalysed by acyl-CoA dehydrogenase: KBK07_07810, KBK07_09305.
6) trans-Tetradec-2-enoyl-CoA <=> (S)-3-Hydroxytetradecanoyl-CoA. (S)-3-Hydroxytetradecanoyl-CoA <=> trans-Tetradec-2-enoyl-CoA + H2O (R04740, EC 4.2.1.17). Catalysed by 3-hydroxyacyl-CoA dehydrogenase / enoyl-CoA hydratase / 3-hydroxybutyryl-CoA epimerase: KBK07_10665.
7) (S)-3-Hydroxytetradecanoyl-CoA <=> 3-Oxotetradecanoyl-CoA. (S)-3-Hydroxytetradecanoyl-CoA + NAD+ <=> 3-Oxotetradecanoyl-CoA + NADH (R04739, EC 1.1.1.35). Catalysed by 3-hydroxyacyl-CoA dehydrogenase / enoyl-CoA hydratase / 3-hydroxybutyryl-CoA epimerase: KBK07_10665; 3-hydroxyacyl-CoA dehydrogenase: KBK07_09515.
8) 3-Oxotetradecanoyl-CoA <=> Lauroyl-CoA + Acetyl-CoA. Reaction R03858. No gene is listed for this step.
9) Lauroyl-CoA => 2-trans-Dodecenoyl-CoA. Lauroyl-CoA + FAD <=> 2-trans-Dodecenoyl-CoA + FADH2 (R03857, EC 1.3.8.7). Catalysed by acyl-CoA dehydrogenase: KBK07_07810, KBK07_09305.
10) 2-trans-Dodecenoyl-CoA <=> (S)-3-Hydroxydodecanoyl-CoA. (S)-3-Hydroxydodecanoyl-CoA <=> 2-trans-Dodecenoyl-CoA + H2O (R04170, EC 4.2.1.17). Catalysed by 3-hydroxyacyl-CoA dehydrogenase / enoyl-CoA hydratase / 3-hydroxybutyryl-CoA epimerase: KBK07_10665.
11) (S)-3-Hydroxydodecanoyl-CoA <=> 3-Oxododecanoyl-CoA. (S)-3-Hydroxydodecanoyl-CoA + NAD+ <=> 3-Oxododecanoyl-CoA + NADH + H+ (R04741, EC 1.1.1.35). Catalysed by 3-hydroxyacyl-CoA dehydrogenase / enoyl-CoA hydratase / 3-hydroxybutyryl-CoA epimerase: KBK07_10665; 3-hydroxyacyl-CoA dehydrogenase: KBK07_09515.
12) 3-Oxododecanoyl-CoA <=> Decanoyl-CoA + Acetyl-CoA. Reaction R04742. No gene is listed for this step.
13) Decanoyl-CoA => trans-Dec-2-enoyl-CoA. Decanoyl-CoA + FAD <=> trans-Dec-2-enoyl-CoA + FADH2 (R04754, EC 1.3.8.7). Catalysed by acyl-CoA dehydrogenase: KBK07_07810, KBK07_09305.
14) trans-Dec-2-enoyl-CoA <=> (S)-Hydroxydecanoyl-CoA. (S)-Hydroxydecanoyl-CoA <=> trans-Dec-2-enoyl-CoA + H2O (R04744, EC 4.2.1.17). Catalysed by 3-hydroxyacyl-CoA dehydrogenase / enoyl-CoA hydratase / 3-hydroxybutyryl-CoA epimerase: KBK07_10665.
15) (S)-Hydroxydecanoyl-CoA <=> 3-Oxodecanoyl-CoA. (S)-Hydroxydecanoyl-CoA + NAD+ <=> 3-Oxodecanoyl-CoA + NADH + H+ (R04743, EC 1.1.1.35). Catalysed by 3-hydroxyacyl-CoA dehydrogenase: KBK07_09515.
16) 3-Oxodecanoyl-CoA <=> Octanoyl-CoA + Acetyl-CoA. Reaction R03778. No gene is listed for this step.
17) Octanoyl-CoA => trans-Oct-2-enoyl-CoA. Octanoyl-CoA + FAD <=> trans-Oct-2-enoyl-CoA + FADH2 (R03777, EC 1.3.8.7). Catalysed by acyl-CoA dehydrogenase: KBK07_07810, KBK07_09305.
18) trans-Oct-2-enoyl-CoA <=> (S)-3-Hydroxyoctanoyl-CoA. (S)-3-Hydroxyoctanoyl-CoA <=> trans-Oct-2-enoyl-CoA + H2O (R04746, EC 4.2.1.17). Catalysed by 3-hydroxyacyl-CoA dehydrogenase / enoyl-CoA hydratase / 3-hydroxybutyryl-CoA epimerase: KBK07_10665.
19) (S)-3-Hydroxyoctanoyl-CoA <=> 3-Oxooctanoyl-CoA. (S)-3-Hydroxyoctanoyl-CoA + NAD+ <=> 3-Oxooctanoyl-CoA + NADH + H+ (R04745, EC 1.1.1.35). Catalysed by 3-hydroxyacyl-CoA dehydrogenase / enoyl-CoA hydratase / 3-hydroxybutyryl-CoA epimerase: KBK07_10665; 3-hydroxyacyl-CoA dehydrogenase: KBK07_09515.
20) 3-Oxooctanoyl-CoA <=> Hexanoyl-CoA + Acetyl-CoA. Reaction R04747. No gene is listed for this step.
21) Hexanoyl-CoA => trans-Hex-2-enoyl-CoA. Hexanoyl-CoA + FAD <=> trans-Hex-2-enoyl-CoA + FADH2 (R04751, EC 1.3.8.7). Catalysed by acyl-CoA dehydrogenase: KBK07_07810, KBK07_09305.
22) trans-Hex-2-enoyl-CoA <=> (S)-Hydroxyhexanoyl-CoA. (S)-Hydroxyhexanoyl-CoA <=> trans-Hex-2-enoyl-CoA + H2O (R04749, EC 4.2.1.17). Catalysed by 3-hydroxyacyl-CoA dehydrogenase / enoyl-CoA hydratase / 3-hydroxybutyryl-CoA epimerase: KBK07_10665.
23) (S)-Hydroxyhexanoyl-CoA <=> 3-Oxohexanoyl-CoA. (S)-Hydroxyhexanoyl-CoA + NAD+ <=> 3-Oxohexanoyl-CoA + NADH + H+ (R04748, EC 1.1.1.35). Catalysed by 3-hydroxyacyl-CoA dehydrogenase / enoyl-CoA hydratase / 3-hydroxybutyryl-CoA epimerase: KBK07_10665; 3-hydroxyacyl-CoA dehydrogenase: KBK07_09515.
24) 3-Oxohexanoyl-CoA <=> Butanoyl-CoA + Acetyl-CoA. Acetyl-CoA + Butanoyl-CoA <=> CoA + 3-Oxohexanoyl-CoA (R01177, EC 2.3.1.9). Catalysed by acetyl-CoA C-acetyltransferase: KBK07_09510, KBK07_10655, KBK07_12195, KBK07_13310, KBK07_13415, KBK07_14715, KBK07_17840.
25) Butanoyl-CoA => Crotonoyl-CoA. Butanoyl-CoA + FAD <=> FADH2 + Crotonoyl-CoA (R01175, EC 1.3.8.7). Catalysed by acyl-CoA dehydrogenase: KBK07_07810, KBK07_09305.
26) Crotonoyl-CoA <=> (S)-3-Hydroxybutanoyl-CoA. (S)-3-Hydroxybutanoyl-CoA <=> Crotonoyl-CoA + H2O (R03026, EC 4.2.1.17). Catalysed by 3-hydroxyacyl-CoA dehydrogenase / enoyl-CoA hydratase / 3-hydroxybutyryl-CoA epimerase: KBK07_10665.
27) (S)-3-Hydroxybutanoyl-CoA <=> Acetoacetyl-CoA. (S)-3-Hydroxybutanoyl-CoA + NAD+ <=> Acetoacetyl-CoA + NADH + H+ (R01975, EC 1.1.1.35). Catalysed by 3-hydroxyacyl-CoA dehydrogenase / enoyl-CoA hydratase / 3-hydroxybutyryl-CoA epimerase: KBK07_10665; 3-hydroxyacyl-CoA dehydrogenase: KBK07_09515.
28) Acetoacetyl-CoA <=> Acetyl-CoA. 2 Acetyl-CoA <=> CoA + Acetoacetyl-CoA (R00238, EC 2.3.1.9). Catalysed by acetyl-CoA C-acetyltransferase: KBK07_09510, KBK07_10655, KBK07_12195, KBK07_13310, KBK07_13415, KBK07_14715, KBK07_17840.

Further reactions:
  Hexadecanoic acid <=> Palmitoyl-CoA. ATP + Hexadecanoic acid + CoA <=> AMP + Palmitoyl-CoA + Diphosphate (R01280, EC 6.2.1.3). Catalysed by long-chain-fatty-acid---CoA ligase: KBK07_00230, KBK07_13410.
  (S)-3-Hydroxybutanoyl-CoA <=> (R)-3-Hydroxybutanoyl-CoA (R03276, EC 5.1.2.3). Catalysed by 3-hydroxyacyl-CoA dehydrogenase / enoyl-CoA hydratase / 3-hydroxybutyryl-CoA epimerase: KBK07_10665.
  Glutaryl-CoA => Crotonoyl-CoA. Glutaryl-CoA + FAD <=> FADH2 + Crotonoyl-CoA + CO2 (R02487, EC 1.3.8.6). Catalysed by glutaryl-CoA dehydrogenase: KBK07_09490.
  Primary alcohol <=> Aldehyde. Primary alcohol + NAD+ <=> Aldehyde + NADH + H+ (R00623, EC 1.1.1.1). Catalysed by S-(hydroxymethyl)glutathione dehydrogenase / alcohol dehydrogenase: KBK07_11830.
  Aldehyde <=> Fatty acid. Aldehyde + NAD+ + H2O <=> Fatty acid + NADH + H+ (R00631, EC 1.2.1.3). Catalysed by aldehyde dehydrogenase (NAD+): KBK07_10185, KBK07_14035, KBK07_14625.
  Fatty acid => omega-Hydroxy fatty acid. Fatty acid + Oxygen + 2 Reduced rubredoxin + 2 H+ <=> omega-Hydroxy fatty acid + 2 Oxidized rubredoxin + H2O (R01347, EC 1.14.15.3). Catalysed by alkane 1-monooxygenase: KBK07_10305, KBK07_14515.
  Oxidized rubredoxin => Reduced rubredoxin. 2 Reduced rubredoxin + NAD+ + H+ <=> 2 Oxidized rubredoxin + NADH (R02000, EC 1.18.1.3). Catalysed by 3-phenylpropionate/trans-cinnamate dioxygenase ferredoxin reductase component: KBK07_11980.
  Reduced rubredoxin + Alkane => Primary alcohol + Oxidized rubredoxin. Alkane + 2 Reduced rubredoxin + Oxygen + 2 H+ <=> 2 Oxidized rubredoxin + Primary alcohol + H2O (R02281, EC 1.14.15.3). Catalysed by alkane 1-monooxygenase: KBK07_10305, KBK07_14515.

Modules complete in this genome:
  beta-Oxidation, acyl-CoA synthesis (M00086)
  beta-Oxidation (M00087)
